Transport in unclassified Oscillospiraceae (metagenomic species pangenome msp_0615)
Subsystem of Gut microbiome atlas model msp_0615, a genome-scale metabolic model of unclassified Oscillospiraceae (metagenomic species pangenome msp_0615). It holds 156 reactions.
The model file names no subsystems; reactions are grouped by the subsystem or pathway that their identifiers have in BiGG, VMH, KEGG or MetaCyc, so a group may be only a fragment of its pathway.

1. t_Cl
   Cl- [boundary] ⇌ Cl- [cytosol]

2. t_Sulfate
   Sulfate [boundary] ⇌ Sulfate [cytosol]

3. t_Cu2+
   Cu2+ [boundary] ⇌ Cu2+ [cytosol]

4. t_Mg
   Mg [boundary] ⇌ Mg [cytosol]

5. t_Ca2+
   Ca2+ [boundary] ⇌ Ca2+ [cytosol]

6. t_NH3
   NH3 [boundary] ⇌ NH3 [cytosol]

7. t_H2O
   H2O [boundary] ⇌ H2O [cytosol]

8. t_Biomass
   Biomass [boundary] ⇌ Biomass [cytosol]

9. t_Butyrate
   Butyrate [boundary] ⇌ Butyrate [cytosol]

10. t_D-Lactate
   D-Lactate [boundary] ⇌ D-Lactate [cytosol]

11. t_Ethanol
   Ethanol [boundary] ⇌ Ethanol [cytosol]

12. t_Formate
   Formate [boundary] ⇌ Formate [cytosol]

13. t_H2
   H2 [boundary] ⇌ H2 [cytosol]

14. t_L-Lactate
   L-Lactate [boundary] ⇌ L-Lactate [cytosol]

15. t_Nitrite
   Nitrite [boundary] ⇌ Nitrite [cytosol]

16. t_Phosphate
   Phosphate [boundary] ⇌ Phosphate [cytosol]

17. t_Propionate
   Propionate [boundary] ⇌ Propionate [cytosol]

18. t_O2
   O2 [boundary] ⇌ O2 [cytosol]

19. t_D-Glucose
   D-Glucose [boundary] ⇌ D-Glucose [cytosol]

20. t_CO2
   CO2 [boundary] ⇌ CO2 [cytosol]

21. t_Acetate
   Acetate [boundary] ⇌ Acetate [cytosol]

22. t_Succinate
   Succinate [boundary] ⇌ Succinate [cytosol]

23. t_(S,S)-2,3-Butanediol
   (S,S)-2,3-Butanediol [boundary] ⇌ (S,S)-2,3-Butanediol [cytosol]

24. t_H2S
   H2S [boundary] ⇌ H2S [cytosol]

25. t_Fe2
   Fe2+ [boundary] ⇌ Fe2+ [cytosol]

26. t_fe3
   fe3 [boundary] ⇌ fe3 [cytosol]

27. t_Acetaldehyde
   Acetaldehyde [boundary] ⇌ Acetaldehyde [cytosol]

28. t_Adenosine
   Adenosine [boundary] ⇌ Adenosine [cytosol]

29. t_Allantoin
   Allantoin [boundary] ⇌ Allantoin [cytosol]

30. t_AMP
   AMP [boundary] ⇌ AMP [cytosol]

31. t_Amylotriose
   Amylotriose [boundary] ⇌ Amylotriose [cytosol]

32. t_BIOT
   BIOT [boundary] ⇌ BIOT [cytosol]

33. t_Choline
   Choline [boundary] ⇌ Choline [cytosol]

34. t_Cytidine
   Cytidine [boundary] ⇌ Cytidine [cytosol]

35. t_Cytosine
   Cytosine [boundary] ⇌ Cytosine [cytosol]

36. t_DAlanine
   D-Alanine [boundary] ⇌ D-Alanine [cytosol]

37. t_Deoxyadenosine
   Deoxyadenosine [boundary] ⇌ Deoxyadenosine [cytosol]

38. t_Deoxycytidine
   Deoxycytidine [boundary] ⇌ Deoxycytidine [cytosol]

39. t_Deoxyguanosine
   Deoxyguanosine [boundary] ⇌ Deoxyguanosine [cytosol]

40. t_Deoxyinosine
   Deoxyinosine [boundary] ⇌ Deoxyinosine [cytosol]

41. t_Deoxyuridine
   Deoxyuridine [boundary] ⇌ Deoxyuridine [cytosol]

42. t_DRibose
   D-Ribose [boundary] ⇌ D-Ribose [cytosol]

43. t_DSerine
   D-Serine [boundary] ⇌ D-Serine [cytosol]

44. t_GLUM
   GLUM [boundary] ⇌ GLUM [cytosol]

45. t_Glycerol
   Glycerol [boundary] ⇌ Glycerol [cytosol]

46. t_GSH
   GSH [boundary] ⇌ GSH [cytosol]

47. t_Guanine
   Guanine [boundary] ⇌ Guanine [cytosol]

48. t_H2S2O3
   H2S2O3 [boundary] ⇌ H2S2O3 [cytosol]

49. t_Heme
   Heme [boundary] ⇌ Heme [cytosol]

50. t_Homocysteine
   Homocysteine [boundary] ⇌ Homocysteine [cytosol]

51. t_HYXN
   HYXN [boundary] ⇌ HYXN [cytosol]

52. t_Inosine
   Inosine [boundary] ⇌ Inosine [cytosol]

53. t_LACT
   LACT [boundary] ⇌ LACT [cytosol]

54. t_LAlanine
   L-Alanine [boundary] ⇌ L-Alanine [cytosol]

55. t_LArabinose
   L-Arabinose [boundary] ⇌ L-Arabinose [cytosol]

56. t_LArginine
   L-Arginine [boundary] ⇌ L-Arginine [cytosol]

57. t_LAsparagine
   L-Asparagine [boundary] ⇌ L-Asparagine [cytosol]

58. t_LAspartate
   L-Aspartate [boundary] ⇌ L-Aspartate [cytosol]

59. t_LCysteine
   L-Cysteine [boundary] ⇌ L-Cysteine [cytosol]

60. t_LGlutamate
   L-Glutamate [boundary] ⇌ L-Glutamate [cytosol]

61. t_LGlutamine
   L-Glutamine [boundary] ⇌ L-Glutamine [cytosol]

62. t_LHistidine
   L-Histidine [boundary] ⇌ L-Histidine [cytosol]

63. t_LInositol
   L-Inositol [boundary] ⇌ L-Inositol [cytosol]

64. t_LIsoleucine
   L-Isoleucine [boundary] ⇌ L-Isoleucine [cytosol]

65. t_LLeucine
   L-Leucine [boundary] ⇌ L-Leucine [cytosol]

66. t_LLysine
   L-Lysine [boundary] ⇌ L-Lysine [cytosol]

67. t_LMethionine
   L-Methionine [boundary] ⇌ L-Methionine [cytosol]

68. t_LPhenylalanine
   L-Phenylalanine [boundary] ⇌ L-Phenylalanine [cytosol]

69. t_LThreonine
   L-Threonine [boundary] ⇌ L-Threonine [cytosol]

70. t_LTryptophan
   L-Tryptophan [boundary] ⇌ L-Tryptophan [cytosol]

71. t_LTyrosine
   L-Tyrosine [boundary] ⇌ L-Tyrosine [cytosol]

72. t_LValine
   L-Valine [boundary] ⇌ L-Valine [cytosol]

73. t_Maltose
   Maltose [boundary] ⇌ Maltose [cytosol]

74. t_Niacin
   Niacin [boundary] ⇌ Niacin [cytosol]

75. t_Ornithine
   Ornithine [boundary] ⇌ Ornithine [cytosol]

76. t_PPi
   PPi [boundary] ⇌ PPi [cytosol]

77. t_Pyridoxol
   Pyridoxol [boundary] ⇌ Pyridoxol [cytosol]

78. t_XAN
   XAN [boundary] ⇌ XAN [cytosol]

79. t_5Deoxyadenosine
   5'-Deoxyadenosine [boundary] ⇌ 5'-Deoxyadenosine [cytosol]

80. t_Acetoacetate
   Acetoacetate [boundary] ⇌ Acetoacetate [cytosol]

81. t_Calomide
   Calomide [boundary] ⇌ Calomide [cytosol]

82. t_Cbl
   Cbl [boundary] ⇌ Cbl [cytosol]

83. t_Citrate
   Citrate [boundary] ⇌ Citrate [cytosol]

84. t_CysGly
   Cys-Gly [boundary] ⇌ Cys-Gly [cytosol]

85. t_Glycine
   Glycine [boundary] ⇌ Glycine [cytosol]

86. t_Glycolaldehyde
   Glycolaldehyde [boundary] ⇌ Glycolaldehyde [cytosol]

87. t_LProline
   L-Proline [boundary] ⇌ L-Proline [cytosol]

88. t_Maltohexaose
   Maltohexaose [boundary] ⇌ Maltohexaose [cytosol]

89. t_Methanol
   Methanol [boundary] ⇌ Methanol [cytosol]

90. t_NAcetylDglucosamine
   N-Acetyl-D-glucosamine [boundary] ⇌ N-Acetyl-D-glucosamine [cytosol]

91. t_PM
   PM [boundary] ⇌ PM [cytosol]

92. t_Putrescine
   Putrescine [boundary] ⇌ Putrescine [cytosol]

93. t_Pyridoxal
   Pyridoxal [boundary] ⇌ Pyridoxal [cytosol]

94. t_Riboflavin
   Riboflavin [boundary] ⇌ Riboflavin [cytosol]

95. t_Salicin
   Salicin [boundary] ⇌ Salicin [cytosol]

96. t_Sorbitol
   Sorbitol [boundary] ⇌ Sorbitol [cytosol]

97. t_Spermidine
   Spermidine [boundary] ⇌ Spermidine [cytosol]

98. t_Sucrose
   Sucrose [boundary] ⇌ Sucrose [cytosol]

99. t_Taurine
   Taurine [boundary] ⇌ Taurine [cytosol]

100. t_Thiamin
   Thiamin [boundary] ⇌ Thiamin [cytosol]

101. t_Thymidine
   Thymidine [boundary] ⇌ Thymidine [cytosol]

102. t_Thyminose
   Thyminose [boundary] ⇌ Thyminose [cytosol]

103. t_TRHL
   TRHL [boundary] ⇌ TRHL [cytosol]

104. t_Uracil
   Uracil [boundary] ⇌ Uracil [cytosol]

105. t_Uridine
   Uridine [boundary] ⇌ Uridine [cytosol]

106. t_Ursin
   Ursin [boundary] ⇌ Ursin [cytosol]

107. t_Mn2+
   Mn2+ [boundary] ⇌ Mn2+ [cytosol]

108. t_Formaldehyde
   Formaldehyde [boundary] ⇌ Formaldehyde [cytosol]

109. t_Fumarate
   Fumarate [boundary] ⇌ Fumarate [cytosol]

110. t_Oxidized glutathione
   Oxidized glutathione [boundary] ⇌ Oxidized glutathione [cytosol]

111. t_Adenine
   Adenine [boundary] ⇌ Adenine [cytosol]

112. t_Nicotinamide
   Nicotinamide [boundary] ⇌ Nicotinamide [cytosol]

113. t_Co2+
   Co2+ [boundary] ⇌ Co2+ [cytosol]

114. t_D-Glutamate
   D-Glutamate [boundary] ⇌ D-Glutamate [cytosol]

115. t_Chorismate
   Chorismate [boundary] ⇌ Chorismate [cytosol]

116. t_Folate
   Folate [boundary] ⇌ Folate [cytosol]

117. t_N-Acetyl-D-mannosamine
   N-Acetyl-D-mannosamine [boundary] ⇌ N-Acetyl-D-mannosamine [cytosol]

118. t_Siroheme
   Siroheme [boundary] ⇌ Siroheme [cytosol]

119. t_Menaquinone 7
   Menaquinone 7 [boundary] ⇌ Menaquinone 7 [cytosol]

120. NADH dehydrogenase (menaquinone-7 & 4 protons) (rxn13727), EC 1.6.5.3
   NADH [cytosol] + 5 H+ [cytosol] + Menaquinone 7 [cytosol] → NAD [cytosol] + mql7 [cytosol] + 4 H+ [extracellularC]

121. NADH dehydrogenase (Menaquinone 7 & 2 protons) (rxn12665)
   NADH [cytosol] + 3 H+ [cytosol] + Menaquinone 7 [cytosol] → NAD [cytosol] + mql7 [cytosol] + 2 H+ [extracellularC]

122. t_2-Demethylmenaquinone 8
   2-Demethylmenaquinone 8 [boundary] ⇌ 2-Demethylmenaquinone 8 [cytosol]

123. NADH dehydrogenase (demethylmenaquinone-8 & 3 protons) (periplasm) (rxn08974), EC 1.6.5.3
   NADH [cytosol] + 2-Demethylmenaquinone 8 [cytosol] + H+ [extracellularC] → NAD [cytosol] + 2-Demethylmenaquinol 8 [cytosol]

124. NADH dehydrogenase (demethylmenaquinone-8 & 2.8 protons) (rxn10124), EC 1.6.5.3
   NADH [cytosol] + 3.8 H+ [cytosol] + 2-Demethylmenaquinone 8 [cytosol] → NAD [cytosol] + 2-Demethylmenaquinol 8 [cytosol] + 2.8 H+ [extracellularC]

125. t_Menaquinone 8
   Menaquinone 8 [boundary] ⇌ Menaquinone 8 [cytosol]

126. NADH dehydrogenase (menaquinone-8 & 3 protons) (periplasm) (rxn08973), EC 1.6.5.3
   NADH [cytosol] + 4 H+ [cytosol] + Menaquinone 8 [cytosol] → NAD [cytosol] + Menaquinol 8 [cytosol] + 3 H+ [extracellularC]

127. NADH dehydrogenase (menaquinone-8 & 2 protons) (rxn10123), EC 1.6.5.3
   NADH [cytosol] + 3 H+ [cytosol] + Menaquinone 8 [cytosol] → NAD [cytosol] + Menaquinol 8 [cytosol] + 2 H+ [extracellularC]

128. t_Ubiquinone-8
   Ubiquinone-8 [boundary] ⇌ Ubiquinone-8 [cytosol]

129. t_2-Oxobutyrate
   2-Oxobutyrate [boundary] ⇌ 2-Oxobutyrate [cytosol]

130. t_3MOP
   3MOP [boundary] ⇌ 3MOP [cytosol]

131. t_Glycerol-3-phosphate
   Glycerol-3-phosphate [boundary] ⇌ Glycerol-3-phosphate [cytosol]

132. t_H+
   H+ [boundary] ⇌ H+ [cytosol]

133. t_indol
   indol [boundary] ⇌ indol [cytosol]

134. t_Nicotinamide ribonucleotide
   Nicotinamide ribonucleotide [boundary] ⇌ Nicotinamide ribonucleotide [cytosol]

135. t_PAN
   PAN [boundary] ⇌ PAN [cytosol]

136. t_Pyridoxal phosphate
   Pyridoxal phosphate [boundary] ⇌ Pyridoxal phosphate [cytosol]

137. t_Zn2+
   Zn2+ [boundary] ⇌ Zn2+ [cytosol]

138. t_1,2-Diacyl-sn-glycerol dioctadecanoyl
   1,2-Diacyl-sn-glycerol dioctadecanoyl [boundary] ⇌ 1,2-Diacyl-sn-glycerol dioctadecanoyl [cytosol]

139. t_meso-2,6-Diaminopimelate
   meso-2,6-Diaminopimelate [boundary] ⇌ meso-2,6-Diaminopimelate [cytosol]

140. t_L-Serine
   L-Serine [boundary] ⇌ L-Serine [cytosol]

141. t_D-Fructose
   D-Fructose [boundary] ⇌ D-Fructose [cytosol]

142. t_beta D-Galactose
   beta D-Galactose [boundary] ⇌ beta D-Galactose [cytosol]

143. t_L-Fucose
   L-Fucose [boundary] ⇌ L-Fucose [cytosol]

144. t_Arabinan
   Arabinan [boundary] ⇌ Arabinan [cytosol]

145. t_Starch
   Starch [boundary] ⇌ Starch [cytosol]

146. t_octanoate
   octanoate [boundary] ⇌ octanoate [cytosol]

147. t_Amylose
   Amylose [boundary] ⇌ Amylose [cytosol]

148. t_Isovaleric_acid
   Isovaleric acid [boundary] ⇌ Isovaleric acid [cytosol]

149. t_H2O2
   H2O2 [boundary] ⇌ H2O2 [cytosol]

150. NADH dehydrogenase (ubiquinone-8 & 3 protons) (periplasm) (rxn08972), EC 1.6.5.3
   NADH [cytosol] + 4 H+ [cytosol] + Ubiquinone-8 [cytosol] → NAD [cytosol] + Ubiquinol-8 [cytosol] + 3 H+ [extracellularC]

151. NADH:ubiquinone oxidoreductase (rxn06111), EC 1.6.5.3, 1.6.99.3
   QH2 [cytosol] → Q [cytosol] + 2 H+ [extracellularC]

152. NADH dehydrogenase (ubiquinone-8 & 4 protons) (rxn13726), EC 1.6.5.3
   NADH [cytosol] + 5 H+ [cytosol] + Ubiquinone-8 [cytosol] → NAD [cytosol] + Ubiquinol-8 [cytosol] + 4 H+ [extracellularC]

153. NADH dehydrogenase (methylmenaquinone-7 & 4 protons) (rxn13729), EC 1.6.5.3
   NADH [cytosol] + 5 H+ [cytosol] + methylmenaquinone 7 [cytosol] → NAD [cytosol] + methymenaquinol 7 [cytosol] + 4 H+ [extracellularC]

154. NADH dehydrogenase (ubiquinone-8 & 3.5 protons) (rxn10122), EC 1.6.5.3
   NADH [cytosol] + 4.5 H+ [cytosol] + Ubiquinone-8 [cytosol] → NAD [cytosol] + Ubiquinol-8 [cytosol] + 3.5 H+ [extracellularC]

155. t_Sulfite
   Sulfite [boundary] ⇌ Sulfite [cytosol]

156. t_Nitrogen
   N2 [boundary] ⇌ N2 [cytosol]